UMP biosynthesis via de novo pathway in Serinibacter arcticus

Class: Pyrimidine metabolism. Proteins placed by automatic annotation (unreviewed entries).

Sub-pathway: (S)-dihydroorotate from bicarbonate
Step 1 of 3: carbamoyl-phosphate synthase (glutamine-hydrolyzing) (EC 6.3.5.5); glutaminase (EC 3.5.1.2). Genes: carA (C8046_02470, A0A2U1ZRY6), carA (SERN_2297, A0A4Z1DYM8)
  hydrogencarbonate + L-glutamine + 2 ATP + H2O = carbamoyl phosphate + L-glutamate + 2 ADP + phosphate + 2 H(+) [RHEA:18633]
  L-glutamine + H2O = L-glutamate + NH4(+) [RHEA:15889]
Step 1 of 3: carbamoyl-phosphate synthase (glutamine-hydrolyzing) (EC 6.3.5.5); carbamoyl-phosphate synthase (ammonia) (EC 6.3.4.16). Genes: carB (C8046_02465, A0A2U1ZRW9), carB (SERN_2296, A0A4Z1E2L2)
  hydrogencarbonate + L-glutamine + 2 ATP + H2O = carbamoyl phosphate + L-glutamate + 2 ADP + phosphate + 2 H(+) [RHEA:18633]
  hydrogencarbonate + NH4(+) + 2 ATP = carbamoyl phosphate + 2 ADP + phosphate + 2 H(+) [RHEA:18029]
Step 2 of 3: aspartate carbamoyltransferase (EC 2.1.3.2). Genes: pyrB (C8046_02485, A0A2U1ZRY3), pyrB (SERN_2300, A0A4Z1E4P1)
  carbamoyl phosphate + L-aspartate = N-carbamoyl-L-aspartate + phosphate + H(+) [RHEA:20013]
Step 3 of 3: dihydroorotase (EC 3.5.2.3). Genes: pyrC (C8046_02480, A0A2U1ZRY2), pyrC (SERN_2299, A0A4Z1DYV8)
  (S)-dihydroorotate + H2O = N-carbamoyl-L-aspartate + H(+) [RHEA:24296]

Sub-pathway: orotate from (S)-dihydroorotate (quinone route)
Step 1 of 1: dihydroorotate dehydrogenase (quinone) (EC 1.3.5.2). Genes: pyrD (C8046_03340, A0A2U1ZZC0), pyrD (SERN_2449, A0A4Z1DZA4)
  (S)-dihydroorotate + a quinone = orotate + a quinol [RHEA:30187]

Sub-pathway: UMP from orotate
Step 1 of 2: orotate phosphoribosyltransferase (EC 2.4.2.10). Genes: pyrE (C8046_14530, A0A2U1ZXI4), pyrE (SERN_1534, A0A4Z1E2R3)
  orotidine 5'-phosphate + diphosphate = orotate + 5-phospho-alpha-D-ribose 1-diphosphate [RHEA:10380]
Step 2 of 2: orotidine-5'-phosphate decarboxylase (EC 4.1.1.23). Genes: pyrF (C8046_02460, A0A2U1ZRX1), pyrF (SERN_2295, A0A4Z1E1Z6)
  orotidine 5'-phosphate + H(+) = UMP + CO2 [RHEA:11596]
